Novobiocin biosynthesis - Defluviitoga tunisiensis
KEGG pathway dtn00401
Organism: Defluviitoga tunisiensis (Prokaryotes > Bacteria > Thermotogota > Defluviitoga)
The steps and any description are KEGG's general ones. This genome's genes are matched to them by orthology.
Class: Metabolism > Biosynthesis of other secondary metabolites

## Reactions
L-Tyrosine <=> 3-(4-Hydroxyphenyl)pyruvate. L-Tyrosine + 2-Oxoglutarate <=> 3-(4-Hydroxyphenyl)pyruvate + L-Glutamate (R00734, EC 2.6.1.1, 2.6.1.9). Catalysed by aspartate aminotransferase: DTL3_0407, aspC (DTL3_1271); histidinol-phosphate aminotransferase: DTL3_0720.
Prephenate => 3-(4-Hydroxyphenyl)pyruvate. Prephenate + NAD+ <=> 3-(4-Hydroxyphenyl)pyruvate + CO2 + NADH + H+ (R01728, EC 1.3.1.12). Catalysed by prephenate dehydrogenase: DTL3_1361.
